XMP biosynthesis via salvage pathway in Lactococcus protaetiae

Class: Purine metabolism. Proteins placed by automatic annotation (unreviewed entries).

Sub-pathway: XMP from xanthine
Step 1 of 1: xanthine phosphoribosyltransferase (EC 2.4.2.22). Genes: xpt (FLP15_09040, A0A514Z9L4)
  XMP + diphosphate = xanthine + 5-phospho-alpha-D-ribose 1-diphosphate [RHEA:10800]
